A KEGG organism pathway
Organism: Bordetella avium (Prokaryotes > Bacteria > Betaproteobacteria > Bordetella)
Projected from a reference pathway through KEGG orthologs, so not all of it need apply to this organism.

Reaction sequence 1:
Step 1: 5-Phospho-alpha-D-ribose 1-diphosphate <=> 1-(5-Phospho-D-ribosyl)-ATP. 1-(5-Phospho-D-ribosyl)-ATP + Diphosphate <=> ATP + 5-Phospho-alpha-D-ribose 1-diphosphate (R01071, EC 2.4.2.17). Catalysed by ATP phosphoribosyltransferase: hisG (BAV3313); ATP phosphoribosyltransferase regulatory subunit: hisZ (BAV2334).
Step 2: 1-(5-Phospho-D-ribosyl)-ATP => Phosphoribosyl-AMP. 1-(5-Phospho-D-ribosyl)-ATP + H2O <=> Phosphoribosyl-AMP + Diphosphate (R04035, EC 3.6.1.31). Catalysed by phosphoribosyl-ATP pyrophosphohydrolase: hisE (BAV3321).
Step 3: Phosphoribosyl-AMP => 5-(5-Phospho-D-ribosylaminoformimino)-1-(5-phosphoribosyl)-imidazole-4-carboxamide. Phosphoribosyl-AMP + H2O <=> 5-(5-Phospho-D-ribosylaminoformimino)-1-(5-phosphoribosyl)-imidazole-4-carboxamide (R04037, EC 3.5.4.19). Catalysed by phosphoribosyl-AMP cyclohydrolase: hisI (BAV3320).
Step 4: 5-(5-Phospho-D-ribosylaminoformimino)-1-(5-phosphoribosyl)-imidazole-4-carboxamide <=> N-(5'-Phospho-D-1'-ribulosylformimino)-5-amino-1-(5''-phospho-D-ribosyl)-4-imidazolecarboxamide (R04640, EC 5.3.1.16). Catalysed by phosphoribosylformimino-5-aminoimidazole carboxamide ribotide isomerase: hisA (BAV3318).
Step 5: N-(5'-Phospho-D-1'-ribulosylformimino)-5-amino-1-(5''-phospho-D-ribosyl)-4-imidazolecarboxamide => D-erythro-1-(Imidazol-4-yl)glycerol 3-phosphate. N-(5'-Phospho-D-1'-ribulosylformimino)-5-amino-1-(5''-phospho-D-ribosyl)-4-imidazolecarboxamide + L-Glutamine <=> D-erythro-1-(Imidazol-4-yl)glycerol 3-phosphate + 1-(5'-Phosphoribosyl)-5-amino-4-imidazolecarboxamide + L-Glutamate (R04558, EC 4.3.2.10). Catalysed by imidazole glycerol-phosphate synthase subunit HisF: hisF (BAV3319); imidazole glycerol-phosphate synthase subunit HisH: hisH (BAV3317).
Step 6: D-erythro-1-(Imidazol-4-yl)glycerol 3-phosphate => 3-(Imidazol-4-yl)-2-oxopropyl phosphate. D-erythro-1-(Imidazol-4-yl)glycerol 3-phosphate <=> 3-(Imidazol-4-yl)-2-oxopropyl phosphate + H2O (R03457, EC 4.2.1.19). Catalysed by imidazoleglycerol-phosphate dehydratase: hisB (BAV3316).
Step 7: 3-(Imidazol-4-yl)-2-oxopropyl phosphate <=> L-Histidinol phosphate. L-Histidinol phosphate + 2-Oxoglutarate <=> 3-(Imidazol-4-yl)-2-oxopropyl phosphate + L-Glutamate (R03243, EC 2.6.1.9). Catalysed by histidinol-phosphate aminotransferase: hisC1 (BAV1350), hisC2 (BAV2339), hisC3 (BAV3315).
Step 8: L-Histidinol phosphate => L-Histidinol. L-Histidinol phosphate + H2O <=> L-Histidinol + Orthophosphate (R03013, EC 3.1.3.15). Catalysed by histidinol-phosphatase: BAV0721.
Step 9: L-Histidinol => L-Histidinal. L-Histidinol + NAD+ <=> L-Histidinal + NADH + H+ (R03012, EC 1.1.1.23). Catalysed by histidinol dehydrogenase: hisD (BAV3314).
Step 10: L-Histidinal => L-Histidine. L-Histidinal + H2O + NAD+ <=> L-Histidine + NADH + H+ (R01163, EC 1.1.1.23). Catalysed by histidinol dehydrogenase: hisD.

Further reactions:
  N-Formyl-L-glutamate => L-Glutamate. N-Formyl-L-glutamate + H2O <=> Formate + L-Glutamate (R00525, EC 3.5.1.68). Catalysed by N-formylglutamate deformylase: hutG (BAV0457).
  L-Glutamate + L-Cysteine => gamma-L-Glutamyl-L-cysteine. ATP + L-Glutamate + L-Cysteine <=> ADP + Orthophosphate + gamma-L-Glutamyl-L-cysteine (R00894, EC 6.3.2.2). Catalysed by glutamate---cysteine ligase: gshA (BAV3188).

Compounds on the reference map, across all species:
L-Glutamate; 2-Oxoglutarate; L-Aspartate; L-Cysteine; 5-Phospho-alpha-D-ribose 1-diphosphate; L-Histidine; Carnosine; Histamine; N-Formimino-L-glutamate; gamma-L-Glutamyl-L-cysteine; Urocanate; L-Histidinol; N-Formyl-L-aspartate; N-Formyl-L-glutamate; L-Histidinol phosphate; N(pi)-Methyl-L-histidine; beta-Alanyl-N(pi)-methyl-L-histidine; 3-(Imidazol-4-yl)-2-oxopropyl phosphate; L-Histidinal; 1-(5-Phospho-D-ribosyl)-ATP; Phosphoribosyl-AMP; Imidazole-4-acetate; Imidazol-5-yl-pyruvate; N-Formimino-L-aspartate; 4-Imidazolone-5-propanoate; 1-(5-Phosphoribosyl)imidazole-4-acetate; D-erythro-1-(Imidazol-4-yl)glycerol 3-phosphate; 1-(5'-Phosphoribosyl)-5-amino-4-imidazolecarboxamide; 5-(5-Phospho-D-ribosylaminoformimino)-1-(5-phosphoribosyl)-imidazole-4-carboxamide; N-(5'-Phospho-D-1'-ribulosylformimino)-5-amino-1-(5''-phospho-D-ribosyl)-4-imidazolecarboxamide; N-Methylhistamine; Imidazole-4-acetaldehyde; (1-Ribosylimidazole)-4-acetate; 4-Imidazolone-5-acetate; 4-(beta-Acetylaminoethyl)imidazole; Hydantoin-5-propionate; Imidazole lactate; Ergothioneine; Thiourocanic acid; 4-Oxoglutaramate; Hercynine; Methylimidazole acetaldehyde; Methylimidazoleacetic acid; N-Carbamyl-L-glutamate; Isoglutamine; Formylisoglutamine; Dihydrourocanate; S-(Hercyn-2-yl)-L-cysteine S-oxide; gamma-L-Glutamyl-S-(hercyn-2-yl)-L-cysteine S-oxide

The pathway described above: Histidine metabolism - Bordetella avium
KEGG pathway bav00340
Class: Metabolism > Amino acid metabolism

Modules complete in this genome:
  Histidine biosynthesis, PRPP => histidine (M00026)

Related pathways:
  Pentose phosphate pathway; Purine metabolism; Alanine, aspartate and glutamate metabolism
